Target: Serpinb11
Organism: Mus musculus (translated from human by orthology)
Identifier: Q9CQV3
Protein name: Serpin B11

Regulation collected from pathway and interaction resources:
- Ar (Androgen receptor) regulates transcription of Serpinb11 [HTRIdb; PMID 20610535]